Cell cycle organisation > mitosis and meiosis > meiotic recombination > meiotic crossover > class I interference-sensitive crossover pathway > accessory protein (HEI10/ZIP3)
Oryza sativa ssp. japonica, MapMan bin assignment (PLAZA 5.0)

Identifier: 13.3.5.5.1.8
Parent bin: Cell cycle organisation > mitosis and meiosis > meiotic recombination > meiotic crossover > class I interference-sensitive crossover pathway

Genes assigned to this bin (1):
- LOC4328810 (E3 ubiquitin-protein ligase CCNB1IP1 homolog)
